Glycogen biosynthesis in Streptococcus gallolyticus

Class: Glycan biosynthesis. Proteins placed by automatic annotation (unreviewed entries).

Member: glucose-1-phosphate adenylyltransferase (EC 2.7.7.27). Genes: glgC (SAMN05660328_101345, A0A1I7FE87)
  alpha-D-glucose 1-phosphate + ATP + H(+) = ADP-alpha-D-glucose + diphosphate [RHEA:12120]
Member: starch synthase (EC 2.4.1.21). Genes: glgA (SAMN05660328_101347, A0A060RJF0)
  [(1->4)-alpha-D-glucosyl](n) + ADP-alpha-D-glucose = [(1->4)-alpha-D-glucosyl](n+1) + ADP + H(+) [RHEA:18189]
Other members. Genes: glgB (SAMN05660328_101344, A0A1I7FE64)
